One subsystem of EMBL GEMs Mahella australiensis 50 1 BON, a genome-scale metabolic model of Mahella australiensis 50 1 BON: 4 reactions and 8 genes.
The model file names no subsystems; reactions are grouped by the subsystem or pathway that their identifiers have in BiGG, VMH, KEGG or MetaCyc, so a group may be only a fragment of its pathway.

reaction | equation | compartment | EC | gene rule | PMID
Glutamine synthetase | ATP + L-Glutamate + Ammonium → ADP + L-Glutamine + H+ + Phosphate | cytosol | 6.3.1.2 | WP_013781314.1 | -
Glutamate synthase  NADH2 | 2-Oxoglutarate + L-Glutamine + H+ + NADH → 2 L-Glutamate + NAD+ | cytosol | 1.4.1.14 | WP_013781315.1 and WP_013781316.1 and WP_013781317.1 and WP_013781318.1 and WP_013781319.1 | -
Glutamate dehydrogenase  NAD | L-Glutamate + H2O + NAD+ → 2-Oxoglutarate + H+ + NADH + Ammonium | cytosol | 1.4.1.4 | WP_013779965.1 | -
Glutamate synthase (NADPH) | 2-Oxoglutarate + L-Glutamine + H+ + NADPH → 2 L-Glutamate + NADP+ | cytosol | 1.4.1.13 | WP_013781318.1 and WP_041644097.1 | -

Genes: WP_013781314.1, WP_013779965.1, WP_013781315.1, WP_013781316.1, WP_013781317.1, WP_013781318.1, WP_013781319.1, WP_041644097.1

Subsystem: Glutamate metabolism